Kcnrg
Organism: Mus musculus (translated from human by orthology)
Evidence: text mining, prediction, high-throughput screens or automatic expansion of pathway diagrams; not curated as such by hand
Identifier: Q2TUM3
Protein name: Potassium channel regulatory protein

Text-mined or predicted regulation:
- Transcription factors without a cited paper, each regulates transcription of Kcnrg: Foxj2 [ReMap, DoRothEA confidence D]; Spi1 [PAZAR, DoRothEA confidence D]